Organism: Crocosphaera chwakensis CCY0110. Proteins placed by automatic annotation (unreviewed entries).

Sub-pathway: UMP from uracil
Step 1 of 1: uracil phosphoribosyltransferase (EC 2.4.2.9). Genes: upp (CY0110_13686, A3IPT6)
  UMP + diphosphate = 5-phospho-alpha-D-ribose 1-diphosphate + uracil [RHEA:13017]

Pathway: UMP biosynthesis via salvage pathway (pyrimidine metabolism) in Crocosphaera chwakensis CCY0110.
